L-threonine biosynthesis in Microbulbifer aggregans

Class: Amino-acid biosynthesis. Proteins placed by automatic annotation (unreviewed entries).

Sub-pathway: L-threonine from L-aspartate
Step 1 of 5: aspartate kinase (EC 2.7.2.4). Genes: lysC (AUP74_02074, A0A1C9W8L5)
  L-aspartate + ATP = 4-phospho-L-aspartate + ADP [RHEA:23776]
Step 2 of 5: aspartate-semialdehyde dehydrogenase (EC 1.2.1.11). Genes: asd (AUP74_03244, A0A1C9WBU3)
  L-aspartate 4-semialdehyde + phosphate + NADP(+) = 4-phospho-L-aspartate + NADPH + H(+) [RHEA:24284]
Step 3 of 5: homoserine dehydrogenase (EC 1.1.1.3). Genes: hom (AUP74_03129, A0A1C9WBG2)
  L-homoserine + NAD(+) = L-aspartate 4-semialdehyde + NADH + H(+) [RHEA:15757]
Step 5 of 5: threonine synthase (EC 4.2.3.1). Genes: thrC (AUP74_03128, A0A1C9WBG4)
  O-phospho-L-homoserine + H2O = L-threonine + phosphate [RHEA:10840]
